Glycerophospholipid metabolism in Xanthomonas gardneri ICMP7383 (part 2 of 2)
Subsystem of EMBL GEMs Xanthomonas gardneri ICMP7383, a genome-scale metabolic model of Xanthomonas gardneri ICMP7383. It holds 162 reactions and 19 genes.
The model file names no subsystems; reactions are grouped by the subsystem or pathway that their identifiers have in BiGG, VMH, KEGG or MetaCyc, so a group may be only a fragment of its pathway.

85. Cardiolipin hydrolase (periplasm, n-C12:0)
   Cardiolipin (tetradodecanoyl, n-C12:0) + H2O -> H+ + 1,2-didodecanoyl-sn-glycerol 3-phosphate + Phosphatidylglycerol (didodecanoyl, n-C12:0)  (periplasm)

86. Phospholipase A2 (phosphatidate, n-C12:0) (periplasm), EC 3.1.1.4
   H2O + 1,2-didodecanoyl-sn-glycerol 3-phosphate -> 1-dodecanoyl-sn-glycerol 3-phosphate + Dodecanoate (n-C12:0) + H+  (periplasm)
   Genes: XJ27_RS08060 [WP_074057080_1]

87. Lysophospholipase L1 (2-acylglycerophosphotidate, n-C12:0) (periplasm), EC 3.1.1.5
   1-dodecanoyl-sn-glycerol 3-phosphate + H2O -> Dodecanoate (n-C12:0) + Glycerol 3-phosphate + H+  (periplasm)
   Genes: XJ27_RS11650 [WP_043909587_1]

88. Phospholipase A1 (phosphatidylglycerol, n-C12:0) (periplasm)
   H2O + Phosphatidylglycerol (didodecanoyl, n-C12:0) -> 2-Acyl-sn-glycero-3-phosphoglycerol (n-C12:0) + Dodecanoate (n-C12:0) + H+  (periplasm)
   Genes: XJ27_RS08060 [WP_074057080_1]

89. Phospholipase A2 (phosphatidylglycerol, n-C12:0) (periplasm)
   H2O + Phosphatidylglycerol (didodecanoyl, n-C12:0) -> 1-Acyl-sn-glycero-3-phosphoglycerol (n-C12:0) + Dodecanoate (n-C12:0) + H+  (periplasm)
   Genes: XJ27_RS08060 [WP_074057080_1]

90. Lysophospholipase L1 (2-acylglycerophosphoglycerol, n-C12:0) (periplasm)
   1-Acyl-sn-glycero-3-phosphoglycerol (n-C12:0) + H2O -> Dodecanoate (n-C12:0) + Glycerophosphoglycerol + H+  (periplasm)
   Genes: XJ27_RS11650 [WP_043909587_1]

91. Glycerophosphodiester phosphodiesterase (Glycerophosphoglycerol), EC 3.1.4.46
   Glycerophosphoglycerol + H2O -> Glycerol + Glycerol 3-phosphate + H+  (periplasm)

92. Cardiolipin synthase (periplasmic, n-C14:0)
   2 Phosphatidylglycerol (ditetradecanoyl, n-C14:0) <-> Cardiolipin (tetratetradecanoyl, n-C14:0) + Glycerol  (periplasm)
   Genes: cls [WP_023901937_1] or cls [WP_074056411_1] or WP_074057903.1

93. Cardiolipin hydrolase (periplasm, n-C14:0)
   Cardiolipin (tetratetradecanoyl, n-C14:0) + H2O -> H+ + 1,2-ditetradecanoyl-sn-glycerol 3-phosphate + Phosphatidylglycerol (ditetradecanoyl, n-C14:0)  (periplasm)

94. Phospholipase A2 (phosphatidate, n-C14:0) (periplasm), EC 3.1.1.4
   H2O + 1,2-ditetradecanoyl-sn-glycerol 3-phosphate -> 1-tetradecanoyl-sn-glycerol 3-phosphate + H+ + Tetradecanoate (n-C14:0)  (periplasm)
   Genes: XJ27_RS08060 [WP_074057080_1]

95. Lysophospholipase L1 (2-acylglycerophosphotidate, n-C14:0) (periplasm), EC 3.1.1.5
   1-tetradecanoyl-sn-glycerol 3-phosphate + H2O -> Glycerol 3-phosphate + H+ + Tetradecanoate (n-C14:0)  (periplasm)
   Genes: XJ27_RS11650 [WP_043909587_1]

96. Phospholipase A1 (phosphatidylglycerol, n-C14:0) (periplasm)
   H2O + Phosphatidylglycerol (ditetradecanoyl, n-C14:0) -> 2-Acyl-sn-glycero-3-phosphoglycerol (n-C14:0) + H+ + Tetradecanoate (n-C14:0)  (periplasm)
   Genes: XJ27_RS08060 [WP_074057080_1]

97. Phospholipase A2 (phosphatidylglycerol, n-C14:0) (periplasm)
   H2O + Phosphatidylglycerol (ditetradecanoyl, n-C14:0) -> 1-Acyl-sn-glycero-3-phosphoglycerol (n-C14:0) + H+ + Tetradecanoate (n-C14:0)  (periplasm)
   Genes: XJ27_RS08060 [WP_074057080_1]

98. Lysophospholipase L1 (2-acylglycerophosphoglycerol, n-C14:0) (periplasm)
   1-Acyl-sn-glycero-3-phosphoglycerol (n-C14:0) + H2O -> Glycerophosphoglycerol + H+ + Tetradecanoate (n-C14:0)  (periplasm)
   Genes: XJ27_RS11650 [WP_043909587_1]

99. Cardiolipin synthase (periplasmic, n-C14:1)
   2 Phosphatidylglycerol (ditetradec-7-enoyl, n-C14:1) <-> Cardiolipin (tetratetradec-7-enoyl, n-C14:1) + Glycerol  (periplasm)
   Genes: cls [WP_023901937_1] or cls [WP_074056411_1] or WP_074057903.1

100. Cardiolipin hydrolase (periplasm, n-C14:1)
   Cardiolipin (tetratetradec-7-enoyl, n-C14:1) + H2O -> H+ + 1,2-ditetradec-7-enoyl-sn-glycerol 3-phosphate + Phosphatidylglycerol (ditetradec-7-enoyl, n-C14:1)  (periplasm)

101. Phospholipase A2 (phosphatidate, n-C14:1) (periplasm), EC 3.1.1.4
   H2O + 1,2-ditetradec-7-enoyl-sn-glycerol 3-phosphate -> 1-tetradec-7-enoyl-sn-glycerol 3-phosphate + H+ + Tetradecenoate (n-C14:1)  (periplasm)
   Genes: XJ27_RS08060 [WP_074057080_1]

102. Lysophospholipase L1 (2-acylglycerophosphotidate, n-C14:1) (periplasm), EC 3.1.1.5
   1-tetradec-7-enoyl-sn-glycerol 3-phosphate + H2O -> Glycerol 3-phosphate + H+ + Tetradecenoate (n-C14:1)  (periplasm)
   Genes: XJ27_RS11650 [WP_043909587_1]

103. Phospholipase A1 (phosphatidylglycerol, n-C14:1) (periplasm)
   H2O + Phosphatidylglycerol (ditetradec-7-enoyl, n-C14:1) -> 2-Acyl-sn-glycero-3-phosphoglycerol (n-C14:1) + H+ + Tetradecenoate (n-C14:1)  (periplasm)
   Genes: XJ27_RS08060 [WP_074057080_1]

104. Phospholipase A2 (phosphatidylglycerol, n-C14:1) (periplasm)
   H2O + Phosphatidylglycerol (ditetradec-7-enoyl, n-C14:1) -> 1-Acyl-sn-glycero-3-phosphoglycerol (n-C14:1) + H+ + Tetradecenoate (n-C14:1)  (periplasm)
   Genes: XJ27_RS08060 [WP_074057080_1]

105. Lysophospholipase L1 (2-acylglycerophosphoglycerol, n-C14:1) (periplasm)
   1-Acyl-sn-glycero-3-phosphoglycerol (n-C14:1) + H2O -> Glycerophosphoglycerol + H+ + Tetradecenoate (n-C14:1)  (periplasm)
   Genes: XJ27_RS11650 [WP_043909587_1]

106. Cardiolipin synthase (periplasmic, n-C16:0)
   2 Phosphatidylglycerol (dihexadecanoyl, n-C16:0) <-> Cardiolipin (tetrahexadecanoyl, n-C16:0) + Glycerol  (periplasm)
   Genes: cls [WP_023901937_1] or cls [WP_074056411_1] or WP_074057903.1

107. Cardiolipin hydrolase (periplasm, n-C16:0)
   Cardiolipin (tetrahexadecanoyl, n-C16:0) + H2O -> H+ + 1,2-dihexadecanoyl-sn-glycerol 3-phosphate + Phosphatidylglycerol (dihexadecanoyl, n-C16:0)  (periplasm)

108. Phospholipase A2 (phosphatidate, n-C16:0) (periplasm), EC 3.1.1.4
   H2O + 1,2-dihexadecanoyl-sn-glycerol 3-phosphate -> 1-hexadecanoyl-sn-glycerol 3-phosphate + H+ + Hexadecanoate (n-C16:0)  (periplasm)
   Genes: XJ27_RS08060 [WP_074057080_1]

109. Lysophospholipase L1 (2-acylglycerophosphotidate, n-C16:0) (periplasm), EC 3.1.1.5
   1-hexadecanoyl-sn-glycerol 3-phosphate + H2O -> Glycerol 3-phosphate + H+ + Hexadecanoate (n-C16:0)  (periplasm)
   Genes: XJ27_RS11650 [WP_043909587_1]

110. Phospholipase A1 (phosphatidylglycerol, n-C16:0) (periplasm)
   H2O + Phosphatidylglycerol (dihexadecanoyl, n-C16:0) -> 2-Acyl-sn-glycero-3-phosphoglycerol (n-C16:0) + H+ + Hexadecanoate (n-C16:0)  (periplasm)
   Genes: XJ27_RS08060 [WP_074057080_1]

111. Phospholipase A2 (phosphatidylglycerol, n-C16:0) (periplasm)
   H2O + Phosphatidylglycerol (dihexadecanoyl, n-C16:0) -> 1-Acyl-sn-glycero-3-phosphoglycerol (n-C16:0) + H+ + Hexadecanoate (n-C16:0)  (periplasm)
   Genes: XJ27_RS08060 [WP_074057080_1]

112. Lysophospholipase L1 (2-acylglycerophosphoglycerol, n-C16:0) (periplasm)
   1-Acyl-sn-glycero-3-phosphoglycerol (n-C16:0) + H2O -> Glycerophosphoglycerol + H+ + Hexadecanoate (n-C16:0)  (periplasm)
   Genes: XJ27_RS11650 [WP_043909587_1]

113. Cardiolipin synthase (periplasmic, n-C16:1)
   2 Phosphatidylglycerol (dihexadec-9-enoyl, n-C16:1) <-> Cardiolipin (tetrahexadec-9-enoyl, n-C16:1) + Glycerol  (periplasm)
   Genes: cls [WP_023901937_1] or cls [WP_074056411_1] or WP_074057903.1

114. Cardiolipin hydrolase (periplasm, n-C16:1)
   Cardiolipin (tetrahexadec-9-enoyl, n-C16:1) + H2O -> H+ + 1,2-dihexadec-9-enoyl-sn-glycerol 3-phosphate + Phosphatidylglycerol (dihexadec-9-enoyl, n-C16:1)  (periplasm)

115. Phosphatidate phosphatase (periplasmic, n-C16:1)
   H2O + 1,2-dihexadec-9-enoyl-sn-glycerol 3-phosphate -> 1,2-Diacyl-sn-glycerol (dihexadec-9-enoyl, n-C16:1) + Phosphate  (periplasm)
   Genes: XJ27_RS10725 [WP_043909856_1]

116. Phospholipase A2 (phosphatidate, n-C16:1) (periplasm)
   H2O + 1,2-dihexadec-9-enoyl-sn-glycerol 3-phosphate -> 1-hexadec-9-enoyl-sn-glycerol 3-phosphate + H+ + Hexadecenoate (n-C16:1)  (periplasm)
   Genes: XJ27_RS08060 [WP_074057080_1]

117. Lysophospholipase L1 (2-acylglycerophosphotidate, n-C16:1) (periplasm)
   1-hexadec-9-enoyl-sn-glycerol 3-phosphate + H2O -> Glycerol 3-phosphate + H+ + Hexadecenoate (n-C16:1)  (periplasm)
   Genes: XJ27_RS11650 [WP_043909587_1]

118. Phospholipase A1 (phosphatidylglycerol, n-C16:1) (periplasm)
   H2O + Phosphatidylglycerol (dihexadec-9-enoyl, n-C16:1) -> 2-Acyl-sn-glycero-3-phosphoglycerol (n-C16:1) + H+ + Hexadecenoate (n-C16:1)  (periplasm)
   Genes: XJ27_RS08060 [WP_074057080_1]

119. Phospholipase A2 (phosphatidylglycerol, n-C16:1) (periplasm)
   H2O + Phosphatidylglycerol (dihexadec-9-enoyl, n-C16:1) -> 1-Acyl-sn-glycero-3-phosphoglycerol (n-C16:1) + H+ + Hexadecenoate (n-C16:1)  (periplasm)
   Genes: XJ27_RS08060 [WP_074057080_1]

120. Lysophospholipase L1 (2-acylglycerophosphoglycerol, n-C16:1) (periplasm)
   1-Acyl-sn-glycero-3-phosphoglycerol (n-C16:1) + H2O -> Glycerophosphoglycerol + H+ + Hexadecenoate (n-C16:1)  (periplasm)
   Genes: XJ27_RS11650 [WP_043909587_1]

121. Cardiolipin synthase (periplasmic, n-C18:0)
   2 Phosphatidylglycerol (dioctadecanoyl, n-C18:0) <-> Cardiolipin (tetraoctadecanoyl, n-C18:0) + Glycerol  (periplasm)
   Genes: cls [WP_023901937_1] or cls [WP_074056411_1] or WP_074057903.1

122. Cardiolipin hydrolase (periplasm, n-C18:0)
   Cardiolipin (tetraoctadecanoyl, n-C18:0) + H2O -> H+ + 1,2-dioctadecanoyl-sn-glycerol 3-phosphate + Phosphatidylglycerol (dioctadecanoyl, n-C18:0)  (periplasm)

123. Phospholipase A2 (phosphatidate, n-C18:0) (periplasm), EC 3.1.1.4
   H2O + 1,2-dioctadecanoyl-sn-glycerol 3-phosphate -> 1-octadecanoyl-sn-glycerol 3-phosphate + H+ + Octadecanoate (n-C18:0)  (periplasm)
   Genes: XJ27_RS08060 [WP_074057080_1]

124. Lysophospholipase L1 (2-acylglycerophosphotidate, n-C18:0) (periplasm), EC 3.1.1.5
   1-octadecanoyl-sn-glycerol 3-phosphate + H2O -> Glycerol 3-phosphate + H+ + Octadecanoate (n-C18:0)  (periplasm)
   Genes: XJ27_RS11650 [WP_043909587_1]

125. Phospholipase A1 (phosphatidylglycerol, n-C18:0) (periplasm)
   H2O + Phosphatidylglycerol (dioctadecanoyl, n-C18:0) -> 2-Acyl-sn-glycero-3-phosphoglycerol (n-C18:0) + H+ + Octadecanoate (n-C18:0)  (periplasm)
   Genes: XJ27_RS08060 [WP_074057080_1]

126. Phospholipase A2 (phosphatidylglycerol, n-C18:0) (periplasm)
   H2O + Phosphatidylglycerol (dioctadecanoyl, n-C18:0) -> 1-Acyl-sn-glycero-3-phosphoglycerol (n-C18:0) + H+ + Octadecanoate (n-C18:0)  (periplasm)
   Genes: XJ27_RS08060 [WP_074057080_1]

127. Lysophospholipase L1 (2-acylglycerophosphoglycerol, n-C18:0) (periplasm)
   1-Acyl-sn-glycero-3-phosphoglycerol (n-C18:0) + H2O -> Glycerophosphoglycerol + H+ + Octadecanoate (n-C18:0)  (periplasm)
   Genes: XJ27_RS11650 [WP_043909587_1]

128. Cardiolipin synthase (periplasmic, n-C18:1)
   2 Phosphatidylglycerol (dioctadec-11-enoyl, n-C18:1) <-> Cardiolipin (tetraoctadec-11-enoyl, n-C18:1) + Glycerol  (periplasm)
   Genes: cls [WP_023901937_1] or cls [WP_074056411_1] or WP_074057903.1

129. Cardiolipin hydrolase (periplasm, n-C18:1)
   Cardiolipin (tetraoctadec-11-enoyl, n-C18:1) + H2O -> H+ + 1,2-dioctadec-11-enoyl-sn-glycerol 3-phosphate + Phosphatidylglycerol (dioctadec-11-enoyl, n-C18:1)  (periplasm)

130. Phosphatidate phosphatase (periplasmic, n-C18:1)
   H2O + 1,2-dioctadec-11-enoyl-sn-glycerol 3-phosphate -> 1,2-Diacyl-sn-glycerol (dioctadec-11-enoyl, n-C18:1) + Phosphate  (periplasm)
   Genes: XJ27_RS10725 [WP_043909856_1]

131. Phospholipase A2 (phosphatidate, n-C18:1) (periplasm)
   H2O + 1,2-dioctadec-11-enoyl-sn-glycerol 3-phosphate -> 1-octadec-11-enoyl-sn-glycerol 3-phosphate + H+ + Octadecenoate (n-C18:1)  (periplasm)
   Genes: XJ27_RS08060 [WP_074057080_1]

132. Lysophospholipase L1 (2-acylglycerophosphotidate, n-C18:1) (periplasm)
   1-octadec-11-enoyl-sn-glycerol 3-phosphate + H2O -> Glycerol 3-phosphate + H+ + Octadecenoate (n-C18:1)  (periplasm)
   Genes: XJ27_RS11650 [WP_043909587_1]

133. Phospholipase A1 (phosphatidylglycerol, n-C18:1) (periplasm)
   H2O + Phosphatidylglycerol (dioctadec-11-enoyl, n-C18:1) -> 2-Acyl-sn-glycero-3-phosphoglycerol (n-C18:1) + H+ + Octadecenoate (n-C18:1)  (periplasm)
   Genes: XJ27_RS08060 [WP_074057080_1]

134. Phospholipase A2 (phosphatidylglycerol, n-C18:1) (periplasm)
   H2O + Phosphatidylglycerol (dioctadec-11-enoyl, n-C18:1) -> 1-Acyl-sn-glycero-3-phosphoglycerol (n-C18:1) + H+ + Octadecenoate (n-C18:1)  (periplasm)
   Genes: XJ27_RS08060 [WP_074057080_1]

135. Lysophospholipase L1 (2-acylglycerophosphoglycerol, n-C18:1) (periplasm)
   1-Acyl-sn-glycero-3-phosphoglycerol (n-C18:1) + H2O -> Glycerophosphoglycerol + H+ + Octadecenoate (n-C18:1)  (periplasm)
   Genes: XJ27_RS11650 [WP_043909587_1]

136. Phosphatidylglycerol phosphate phosphatase (periplasm, n-C14:0)
   H2O + Phosphatidylglycerophosphate (ditetradecanoyl, n-C14:0) -> Phosphatidylglycerol (ditetradecanoyl, n-C14:0) + Phosphate  (periplasm)
   Genes: XJ27_RS10725 [WP_043909856_1]

137. Phosphatidylglycerol phosphate phosphatase (periplasm, n-C14:1)
   H2O + Phosphatidylglycerophosphate (ditetradec-7-enoyl, n-C14:1) -> Phosphatidylglycerol (ditetradec-7-enoyl, n-C14:1) + Phosphate  (periplasm)
   Genes: XJ27_RS10725 [WP_043909856_1]

138. Phosphatidylglycerol phosphate phosphatase (periplasm, n-C16:0), EC 3.1.3.27
   H2O + Phosphatidylglycerophosphate (dihexadecanoyl, n-C16:0) -> Phosphatidylglycerol (dihexadecanoyl, n-C16:0) + Phosphate  (periplasm)
   Genes: XJ27_RS10725 [WP_043909856_1]

139. Phosphatidylglycerol phosphate phosphatase (periplasm, n-C16:1), EC 3.1.3.27
   H2O + Phosphatidylglycerophosphate (dihexadec-9-enoyl, n-C16:1) -> Phosphatidylglycerol (dihexadec-9-enoyl, n-C16:1) + Phosphate  (periplasm)
   Genes: XJ27_RS10725 [WP_043909856_1]

140. Phosphatidylglycerol phosphate phosphatase (periplasm, n-C18:0), EC 3.1.3.27
   H2O + Phosphatidylglycerophosphate (dioctadecanoyl, n-C18:0) -> Phosphatidylglycerol (dioctadecanoyl, n-C18:0) + Phosphate  (periplasm)
   Genes: XJ27_RS10725 [WP_043909856_1]

141. Phosphatidylglycerol phosphate phosphatase (periplasm, n-C18:1), EC 3.1.3.27
   H2O + Phosphatidylglycerophosphate (dioctadec-11-enoyl, n-C18:1) -> Phosphatidylglycerol (dioctadec-11-enoyl, n-C18:1) + Phosphate  (periplasm)
   Genes: XJ27_RS10725 [WP_043909856_1]

142. Phospholipase A1 (phosphatidylethanolamine, n-C12:0) (periplasm)
   H2O + Phosphatidylethanolamine (didodecanoyl, n-C12:0) -> 2-Acyl-sn-glycero-3-phosphoethanolamine (n-C12:0) + Dodecanoate (n-C12:0) + H+  (periplasm)
   Genes: XJ27_RS08060 [WP_074057080_1]

143. Phospholipase A1 (phosphatidylethanolamine, n-C14:0) (periplasm)
   H2O + Phosphatidylethanolamine (ditetradecanoyl, n-C14:0) -> 2-Acyl-sn-glycero-3-phosphoethanolamine (n-C14:0) + H+ + Tetradecanoate (n-C14:0)  (periplasm)
   Genes: XJ27_RS08060 [WP_074057080_1]

144. Phospholipase A1 (phosphatidylethanolamine, n-C14:1) (periplasm)
   H2O + Phosphatidylethanolamine (ditetradec-7-enoyl, n-C14:1) -> 2-Acyl-sn-glycero-3-phosphoethanolamine (n-C14:1) + H+ + Tetradecenoate (n-C14:1)  (periplasm)
   Genes: XJ27_RS08060 [WP_074057080_1]

145. Phospholipase A1 (phosphatidylethanolamine, n-C16:0) (periplasm), EC 3.1.1.32
   H2O + Phosphatidylethanolamine (dihexadecanoyl, n-C16:0) -> 2-Acyl-sn-glycero-3-phosphoethanolamine (n-C16:0) + H+ + Hexadecanoate (n-C16:0)  (periplasm)
   Genes: XJ27_RS08060 [WP_074057080_1]

146. Phospholipase A1 (phosphatidylethanolamine, n-C16:1) (periplasm)
   H2O + Phosphatidylethanolamine (dihexadec-9enoyl, n-C16:1) -> 2-Acyl-sn-glycero-3-phosphoethanolamine (n-C16:1) + H+ + Hexadecenoate (n-C16:1)  (periplasm)
   Genes: XJ27_RS08060 [WP_074057080_1]

147. Phospholipase A1 (phosphatidylethanolamine, n-C18:0) (periplasm), EC 3.1.1.32
   H2O + Phosphatidylethanolamine (dioctadecanoyl, n-C18:0) -> 2-Acyl-sn-glycero-3-phosphoethanolamine (n-C18:0) + H+ + Octadecanoate (n-C18:0)  (periplasm)
   Genes: XJ27_RS08060 [WP_074057080_1]

148. Phospholipase A1 (phosphatidylethanolamine, n-C18:1) (periplasm)
   H2O + Phosphatidylethanolamine (dioctadec-11-enoyl, n-C18:1) -> 2-Acyl-sn-glycero-3-phosphoethanolamine (n-C18:1) + H+ + Octadecenoate (n-C18:1)  (periplasm)
   Genes: XJ27_RS08060 [WP_074057080_1]

149. Phospholipase A2 (phosphatidylethanolamine, n-C12:0) (periplasm)
   H2O + Phosphatidylethanolamine (didodecanoyl, n-C12:0) -> 1-Acyl-sn-glycero-3-phosphoethanolamine (n-C12:0) + Dodecanoate (n-C12:0) + H+  (periplasm)
   Genes: XJ27_RS08060 [WP_074057080_1]

150. Lysophospholipase L1 (2-acylglycerophosphoethanolamine, n-C12:0) (periplasm)
   1-Acyl-sn-glycero-3-phosphoethanolamine (n-C12:0) + H2O -> Dodecanoate (n-C12:0) + Sn-Glycero-3-phosphoethanolamine + H+  (periplasm)
   Genes: XJ27_RS11650 [WP_043909587_1]

151. Phospholipase A2 (phosphatidylethanolamine, n-C14:0) (periplasm)
   H2O + Phosphatidylethanolamine (ditetradecanoyl, n-C14:0) -> 1-Acyl-sn-glycero-3-phosphoethanolamine (n-C14:0) + H+ + Tetradecanoate (n-C14:0)  (periplasm)
   Genes: XJ27_RS08060 [WP_074057080_1]

152. Lysophospholipase L1 (2-acylglycerophosphoethanolamine, n-C14:0) (periplasm)
   1-Acyl-sn-glycero-3-phosphoethanolamine (n-C14:0) + H2O -> Sn-Glycero-3-phosphoethanolamine + H+ + Tetradecanoate (n-C14:0)  (periplasm)
   Genes: XJ27_RS11650 [WP_043909587_1]

153. Phospholipase A2 (phosphatidylethanolamine, n-C14:1) (periplasm)
   H2O + Phosphatidylethanolamine (ditetradec-7-enoyl, n-C14:1) -> 1-Acyl-sn-glycero-3-phosphoethanolamine (n-C14:1) + H+ + Tetradecenoate (n-C14:1)  (periplasm)
   Genes: XJ27_RS08060 [WP_074057080_1]

154. Lysophospholipase L1 (2-acylglycerophosphoethanolamine, n-C14:1) (periplasm)
   1-Acyl-sn-glycero-3-phosphoethanolamine (n-C14:1) + H2O -> Sn-Glycero-3-phosphoethanolamine + H+ + Tetradecenoate (n-C14:1)  (periplasm)
   Genes: XJ27_RS11650 [WP_043909587_1]

155. Phospholipase A2 (phosphatidylethanolamine, n-C16:0) (periplasm)
   H2O + Phosphatidylethanolamine (dihexadecanoyl, n-C16:0) -> 1-Acyl-sn-glycero-3-phosphoethanolamine (n-C16:0) + H+ + Hexadecanoate (n-C16:0)  (periplasm)
   Genes: XJ27_RS08060 [WP_074057080_1]

156. Lysophospholipase L1 (2-acylglycerophosphoethanolamine, n-C16:0) (periplasm)
   1-Acyl-sn-glycero-3-phosphoethanolamine (n-C16:0) + H2O -> Sn-Glycero-3-phosphoethanolamine + H+ + Hexadecanoate (n-C16:0)  (periplasm)
   Genes: XJ27_RS11650 [WP_043909587_1]

157. Phospholipase A2 (phosphatidylethanolamine, n-C16:1) (periplasm)
   H2O + Phosphatidylethanolamine (dihexadec-9enoyl, n-C16:1) -> 1-Acyl-sn-glycero-3-phosphoethanolamine (n-C16:1) + H+ + Hexadecenoate (n-C16:1)  (periplasm)
   Genes: XJ27_RS08060 [WP_074057080_1]

158. Lysophospholipase L1 (2-acylglycerophosphoethanolamine, n-C16:1) (periplasm)
   1-Acyl-sn-glycero-3-phosphoethanolamine (n-C16:1) + H2O -> Sn-Glycero-3-phosphoethanolamine + H+ + Hexadecenoate (n-C16:1)  (periplasm)
   Genes: XJ27_RS11650 [WP_043909587_1]

159. Phospholipase A2 (phosphatidylethanolamine, n-C18:0) (periplasm)
   H2O + Phosphatidylethanolamine (dioctadecanoyl, n-C18:0) -> 1-Acyl-sn-glycero-3-phosphoethanolamine (n-C18:0) + H+ + Octadecanoate (n-C18:0)  (periplasm)
   Genes: XJ27_RS08060 [WP_074057080_1]

160. Lysophospholipase L1 (2-acylglycerophosphoethanolamine, n-C18:0) (periplasm)
   1-Acyl-sn-glycero-3-phosphoethanolamine (n-C18:0) + H2O -> Sn-Glycero-3-phosphoethanolamine + H+ + Octadecanoate (n-C18:0)  (periplasm)
   Genes: XJ27_RS11650 [WP_043909587_1]

161. Phospholipase A2 (phosphatidylethanolamine, n-C18:1) (periplasm)
   H2O + Phosphatidylethanolamine (dioctadec-11-enoyl, n-C18:1) -> 1-Acyl-sn-glycero-3-phosphoethanolamine (n-C18:1) + H+ + Octadecenoate (n-C18:1)  (periplasm)
   Genes: XJ27_RS08060 [WP_074057080_1]

162. Lysophospholipase L1 (2-acylglycerophosphoethanolamine, n-C18:1) (periplasm)
   1-Acyl-sn-glycero-3-phosphoethanolamine (n-C18:1) + H2O -> Sn-Glycero-3-phosphoethanolamine + H+ + Octadecenoate (n-C18:1)  (periplasm)
   Genes: XJ27_RS11650 [WP_043909587_1]